Cell cycle organisation > organellar DNA replication > DNA recombination > recombination mediator (RAD52)
Punica granatum, MapMan bin assignment (PLAZA 5.0)

Identifier: 13.5.7.2
Parent bin: Cell cycle organisation > organellar DNA replication > DNA recombination

Genes assigned to this bin (2):
- PGR102G2374
- PGR119G1480
